Receptor: KDR
Organism: Bos taurus

Ligands in cell-cell communication lists:
1. BSG (Basigin (Fragment)): listed by ConnectomeDB2025; inferred from the human pair; PMID 25825981
2. COL18A1: listed by ConnectomeDB2025; inferred from the human pair; PMID 12029087
3. DCN (Decorin): listed by ConnectomeDB2025; inferred from the human pair; PMID 21659473
4. GREM1: listed by ConnectomeDB2025; inferred from the human pair; PMID 20660291, 25810250, 27174917, 27894090
5. PTN (Pleiotrophin): listed by ConnectomeDB2025; inferred from the human pair; PMID 32681389
6. SCUBE2: listed by ConnectomeDB2025; inferred from the human pair; PMID 27834687
7. TIMP3 (Metalloproteinase inhibitor 3): listed by ConnectomeDB2025; inferred from the human pair; PMID 12652295
8. VEGFA (Vascular endothelial growth factor A): listed by ConnectomeDB2025; inferred from the human pair; PMID 15637071, 27834687, 8621427
9. VEGFC: listed by ConnectomeDB2025; inferred from the human pair; PMID 11332691, 8617204
10. VEGFD: listed by ConnectomeDB2025; inferred from the human pair; PMID 9435229